Organism: Rhodococcus koreensis. Proteins placed by automatic annotation (unreviewed entries).

Sub-pathway: cob(II)yrinate a,c-diamide from precorrin-2 (aerobic route)
Step 9 of 10: hydrogenobyrinic acid a,c-diamide synthase (glutamine-hydrolyzing) (EC 6.3.5.9). Genes: cobB (SAMN04490239_2265, A0A1H4NFM3)
  hydrogenobyrinate + 2 L-glutamine + 2 ATP + 2 H2O = hydrogenobyrinate a,c-diamide + 2 L-glutamate + 2 ADP + 2 phosphate + 2 H(+) [RHEA:12544]

Sub-pathway: adenosylcobalamin from cob(II)yrinate a,c-diamide
Step 2 of 7: corrinoid adenosyltransferase (EC 2.5.1.17). Genes: SAMN04490239_8012 (A0A1H5A4Q8)
  2 cob(II)yrinate a,c diamide + reduced [electron-transfer flavoprotein] + 2 ATP = 2 adenosylcob(III)yrinate a,c-diamide + 2 triphosphate + oxidized [electron-transfer flavoprotein] + 3 H(+) [RHEA:11528]
  2 cob(II)alamin + reduced [electron-transfer flavoprotein] + 2 ATP = 2 adenosylcob(III)alamin + 2 triphosphate + oxidized [electron-transfer flavoprotein] + 3 H(+) [RHEA:28671]
Step 5 of 7: adenosylcobinamide-phosphate guanylyltransferase (EC 2.7.7.62); adenosylcobinamide kinase (EC 2.7.1.156). Genes: SAMN04490239_8336 (A0A1H5AST2)
  adenosylcob(III)inamide phosphate + GTP + H(+) = adenosylcob(III)inamide-GDP + diphosphate [RHEA:22712]
  adenosylcob(III)inamide + GTP = adenosylcob(III)inamide phosphate + GDP + H(+) [RHEA:15765]
  adenosylcob(III)inamide + ATP = adenosylcob(III)inamide phosphate + ADP + H(+) [RHEA:15769]
Step 7 of 7: adenosylcobinamide-GDP ribazoletransferase (EC 2.7.8.26). Genes: cobS (SAMN04490239_8334, A0A1H5AU95)
  alpha-ribazole 5'-phosphate + adenosylcob(III)inamide-GDP = adenosylcob(III)alamin 5'-phosphate + GMP + H(+) [RHEA:23560]
  alpha-ribazole + adenosylcob(III)inamide-GDP = adenosylcob(III)alamin + GMP + H(+) [RHEA:16049]

Not placed at a step:
Other members. Genes: cobQ (SAMN04490239_2276, A0A1H4NID9), cobD (SAMN04490239_8292, A0A1H5ARE5), SAMN04490239_8659 (A0A1H5BEX4), SAMN04490239_8661 (A0A1H5BG49), SAMN04490239_8660 (A0A1H5BGU2), SAMN04490239_9205 (A0A1H5CIA9), SAMN04490239_9206 (A0A1H5CJ64)

Pathway: adenosylcobalamin biosynthesis (cofactor biosynthesis) in Rhodococcus koreensis.
